IMP biosynthesis via salvage pathway in Cryobacterium fucosi

Class: Purine metabolism. Proteins placed by automatic annotation (unreviewed entries).

Sub-pathway: IMP from hypoxanthine
Step 1 of 1: hypoxanthine phosphoribosyltransferase (EC 2.4.2.8). Genes: hpt (E3T48_15320, A0A4R9AXM9)
  IMP + diphosphate = hypoxanthine + 5-phospho-alpha-D-ribose 1-diphosphate [RHEA:17973]
  GMP + diphosphate = guanine + 5-phospho-alpha-D-ribose 1-diphosphate [RHEA:25424]
